Organism: Desulfocicer vacuolatum DSM 3385. Proteins placed by automatic annotation (unreviewed entries).

Sub-pathway: 5-phospho-alpha-D-ribose 1-diphosphate from D-ribose 5-phosphate (route I)
Step 1 of 1: ribose-phosphate diphosphokinase (EC 2.7.6.1). Genes: prs (SAMN02746065_101125, A0A1W1YJW1)
  D-ribose 5-phosphate + ATP = 5-phospho-alpha-D-ribose 1-diphosphate + AMP + H(+) [RHEA:15609]

Sub-pathway: 5-phospho-alpha-D-ribose 1-diphosphate from D-ribose 5-phosphate (route II)
Step 3 of 3: ribose 1,5-bisphosphate phosphokinase (EC 2.7.4.23). Genes: SAMN02746065_1403 (A0A1W2ESK4)
  alpha-D-ribose 1,5-bisphosphate + ATP = 5-phospho-alpha-D-ribose 1-diphosphate + ADP [RHEA:20109]

Pathway: 5-phospho-alpha-D-ribose 1-diphosphate biosynthesis (metabolic intermediate biosynthesis) in Desulfocicer vacuolatum DSM 3385.
